EMBL GEMs Formosa haliotis LMG 28520: Glycine and Serine Metabolism
Organism: Formosa haliotis LMG 28520
10 reactions and 9 genes.
The model file names no subsystems; reactions are grouped by the subsystem or pathway that their identifiers have in BiGG, VMH, KEGG or MetaCyc, so a group may be only a fragment of its pathway.

1. D-serine dehydrogenase (DSERDHr)
   NADP+ + D-Serine ⇌ 2-Aminomalonate semialdehyde + H+ + NADPH  (cytosol)
   Genes: WP_066222540.1

2. L-serine dehydrogenase (LSERDHr), EC 1.1.1.276
   NADP+ + L-Serine ⇌ 2-Aminomalonate semialdehyde + H+ + NADPH  (cytosol)
   Genes: WP_066222540.1

3. Glycerate kinase (GLYCK2), EC 2.7.1.31
   ATP + (R)-Glycerate → D-Glycerate 2-phosphate + ADP + H+  (cytosol)

4. Phosphoglycerate dehydrogenase (PGCD), EC 1.1.1.95
   3-Phospho-D-glycerate + NAD+ → 3-Phosphohydroxypyruvate + H+ + NADH  (cytosol)
   Genes: WP_066223327.1 or WP_066225684.1

5. Phosphoserine transaminase (PSERT), EC 2.6.1.52
   3-Phosphohydroxypyruvate + L-Glutamate → 2-Oxoglutarate + O-Phospho-L-serine  (cytosol)
   Genes: WP_066217988.1

6. Phosphoserine phosphatase (L-serine) (PSP_L), EC 3.1.3.3
   H2O + O-Phospho-L-serine → Phosphate + L-Serine  (cytosol)
   Genes: WP_066218431.1

7. Glycine hydroxymethyltransferase, reversible (GHMT2r), EC 2.1.2.1
   L-Serine + 5,6,7,8-Tetrahydrofolate ⇌ Glycine + H2O + 5,10-Methylenetetrahydrofolate  (cytosol)
   Genes: WP_066225651.1

8. Glycine C-acetyltransferase (GLYAT), EC 2.3.1.37
   Acetyl-CoA + Glycine ⇌ L-2-Amino-3-oxobutanoate + CoA  (cytosol)
   Genes: WP_066217946.1 or WP_066222686.1

9. L-serine deaminase (SERD_L), EC 4.3.1.19
   L-Serine → Ammonium + Pyruvate  (cytosol)
   Genes: WP_066220535.1

10. D-serine deaminase (SERD_D), EC 4.3.1.18
   D-Serine → Ammonium + Pyruvate  (cytosol)
   Genes: WP_066220535.1

Genes: WP_066222540.1, WP_066225651.1, WP_066217946.1, WP_066222686.1, WP_066223327.1, WP_066225684.1, WP_066217988.1, WP_066218431.1, WP_066220535.1